A KEGG organism pathway
Organism: Dasypus novemcinctus (nine-banded armadillo) (Eukaryotes > Animals > Mammals > other Eutheria)
The steps and any description are KEGG's general ones. This genome's genes are matched to them by orthology.

Reaction sequence 1:
Step 1: Choline => Choline phosphate. ATP + Choline <=> ADP + Choline phosphate (R01021, EC 2.7.1.32). Catalysed by choline/ethanolamine kinase: CHKB (101439799), CHKA (101440028).
Step 2: Choline phosphate => CDP-choline. CTP + Choline phosphate <=> Diphosphate + CDP-choline (R01890, EC 2.7.7.15). Catalysed by choline-phosphate cytidylyltransferase: PCYT1A (101431145), PCYT1B (101436381).
Step 3: CDP-choline => Phosphatidylcholine. CDP-choline + 1,2-Diacyl-sn-glycerol <=> CMP + Phosphatidylcholine (R01321, EC 2.7.8.2). Catalysed by diacylglycerol cholinephosphotransferase: CHPT1 (101420593), 101430880; choline/ethanolamine phosphotransferase: CEPT1 (101433705).

Reaction sequence 2:
Step 1: Ethanolamine => Ethanolamine phosphate. ATP + Ethanolamine <=> ADP + Ethanolamine phosphate (R01468, EC 2.7.1.82). Catalysed by ethanolamine kinase: ETNK2 (101431665), ETNK1 (101435921); choline/ethanolamine kinase: CHKB, CHKA.
Step 2: Ethanolamine phosphate => CDP-ethanolamine. CTP + Ethanolamine phosphate <=> Diphosphate + CDP-ethanolamine (R02038, EC 2.7.7.14). Catalysed by ethanolamine-phosphate cytidylyltransferase: PCYT2 (101434375).
Step 3: CDP-ethanolamine => Phosphatidylethanolamine. CDP-ethanolamine + 1,2-Diacyl-sn-glycerol <=> CMP + Phosphatidylethanolamine (R02057, EC 2.7.8.1). Catalysed by ethanolaminephosphotransferase: SELENOI (101443991); choline/ethanolamine phosphotransferase: CEPT1.

Reaction sequence 3 (genes listed for only part of it):
Step 1: Phosphatidate => CDP-diacylglycerol. CTP + Phosphatidate <=> Diphosphate + CDP-diacylglycerol (R01799, EC 2.7.7.41). Catalysed by phosphatidate cytidylyltransferase: CDS1 (101413033), CDS2 (101434056).
Step 2: CDP-diacylglycerol => Phosphatidylserine. Reaction R01800. No gene is listed for this step.
Step 3: Phosphatidylserine => Phosphatidylethanolamine. Phosphatidylserine <=> Phosphatidylethanolamine + CO2 (R02055, EC 4.1.1.65). Catalysed by phosphatidylserine decarboxylase: PISD (101411963).

Further reactions:
Choline => Acetylcholine. Acetyl-CoA + Choline <=> CoA + Acetylcholine (R01023, EC 2.3.1.6). Catalysed by choline O-acetyltransferase: CHAT (101432614).
Acetylcholine => Choline. Acetylcholine + H2O <=> Choline + Acetate (R01026, EC 3.1.1.7). Catalysed by acetylcholinesterase: ACHE (101430276).
Choline phosphate => Choline. Choline phosphate + H2O <=> Choline + Orthophosphate (R06871, EC 3.1.3.75). Catalysed by phosphoethanolamine/phosphocholine phosphatase: PHOSPHO1 (101419311).
Phosphatidylcholine => Phosphatidate. Phosphatidylcholine + H2O <=> Phosphatidate + Choline (R01310, EC 3.1.4.4). Catalysed by phospholipase D1/2: 101441754, PLD2 (101445951); phospholipase D3/4: PLD4 (101412965), PLD3 (101424590).
Phosphatidate => 1,2-Diacyl-sn-glycerol. Phosphatidate + H2O <=> 1,2-Diacyl-sn-glycerol + Orthophosphate (R02239, EC 3.1.3.4). Catalysed by phospholipid phosphatase: PLPP3 (101431083), PLPP2 (101438156), 101439928, PLPP1 (101440125); phosphatidate phosphatase LPIN: LPIN3 (101415008), LPIN1 (101441541), LPIN2 (101443195); diacylglycerol diphosphate phosphatase / phosphatidate phosphatase: PLPP4 (101417066), PLPP5 (101418249).
1,2-Diacyl-sn-glycerol => Phosphatidate. ATP + 1,2-Diacyl-sn-glycerol <=> ADP + Phosphatidate (R02240, EC 2.7.1.107). Catalysed by diacylglycerol kinase (ATP): DGKA (101410637), DGKZ (101411746), DGKG (101416386), DGKB (101428018), DGKH (101432231), DGKE (101436887), DGKI (101436995), DGKD (101438679), DGKQ (101447959).
Phosphatidylcholine => 1-Acyl-sn-glycero-3-phosphocholine. Phosphatidylcholine + H2O <=> 1-Acyl-sn-glycero-3-phosphocholine + Fatty acid (R01315, EC 3.1.1.4). Catalysed by secretory phospholipase A2: PLA2G2A (101418882), PLA2G5 (101419627), PLA2G3 (101420139), PLA2G2D (101420357), PLA2G12A (101420651), PLA2G2E (101428722), PLA2G2F (101429176), PLA2G2C (101429599), PLA2G1B (101433897), 101442673, PLA2G12B (101447380); phospholipase B1, membrane-associated: PLB1 (101413581); cytosolic phospholipase A2: PLA2G4B (101413986), PLA2G4F (101429662), PLA2G4D (101430983), PLA2G4E (101431430), PLA2G4A (101439353); calcium-independent phospholipase A2: PLA2G6 (101411507); HRAS-like suppressor 3: PLAAT3 (101414750).
1-Acyl-sn-glycero-3-phosphocholine => Phosphatidylcholine. Acyl-CoA + 1-Acyl-sn-glycero-3-phosphocholine <=> CoA + Phosphatidylcholine (R01318, EC 2.3.1.23). Catalysed by lysophosphatidylcholine acyltransferase / lyso-PAF acetyltransferase: LPCAT1 (101414825), LPCAT2 (101441854); lysophospholipid acyltransferase: LPCAT4 (101416161); lysophospholipid acyltransferase 5: LPCAT3 (101438754).
Phosphatidylcholine => 2-Acyl-sn-glycero-3-phosphocholine. Phosphatidylcholine + H2O <=> 2-Acyl-sn-glycero-3-phosphocholine + Fatty acid (R01316, EC 3.1.1.32). Catalysed by HRAS-like suppressor 3: PLAAT3.
Phosphatidylcholine => 1-Acyl-sn-glycero-3-phosphocholine. Phosphatidylcholine + Sterol <=> 1-Acyl-sn-glycero-3-phosphocholine + Steryl ester (R02114, EC 2.3.1.43). Catalysed by lecithin-cholesterol acyltransferase: LCAT (101431232).
1-Acyl-sn-glycero-3-phosphocholine => sn-Glycero-3-phosphocholine. 1-Acyl-sn-glycero-3-phosphocholine + H2O <=> sn-Glycero-3-phosphocholine + Fatty acid (R02746, EC 3.1.1.5). Catalysed by lysophospholipase I: 101423132; lysophospholipase III: PLA2G15 (101426400); phospholipase B1, membrane-associated: PLB1; lysophospholipid hydrolase: PNPLA6 (101428735), PNPLA7 (101435480).
sn-Glycero-3-phosphocholine => sn-Glycerol 3-phosphate + Choline. sn-Glycero-3-phosphocholine + H2O <=> Choline + sn-Glycerol 3-phosphate (R01030, EC 3.1.4.2). Catalysed by glycerophosphocholine phosphodiesterase GPCPD1: GPCPD1 (101429276).
sn-Glycerol 3-phosphate <=> Glycerone phosphate. sn-Glycerol 3-phosphate + NAD+ <=> Glycerone phosphate + NADH + H+ (R00842, EC 1.1.1.8). Catalysed by glycerol-3-phosphate dehydrogenase (NAD+): GPD1L (101432059), GPD1 (101446993).
Glycerone phosphate => Acylglycerone phosphate. Acyl-CoA + Glycerone phosphate <=> CoA + Acylglycerone phosphate (R01013, EC 2.3.1.42). Catalysed by glyceronephosphate O-acyltransferase: GNPAT (101437625).
1-Acyl-sn-glycerol 3-phosphate => Phosphatidate. Phosphatidate + CoA <=> 1-Acyl-sn-glycerol 3-phosphate + Acyl-CoA (R02241, EC 2.3.1.51). Catalysed by lysophosphatidate acyltransferase: AGPAT1 (101427811), AGPAT2 (101438487); lysocardiolipin and lysophospholipid acyltransferase: LCLAT1 (101425899); lysophospholipid acyltransferase 1/2: MBOAT1 (101415372), MBOAT2 (101425490); lysophosphatidic acid acyltransferase / lysophosphatidylinositol acyltransferase: AGPAT3 (101422441), AGPAT4 (101437043); lysophosphatidiate acyltransferase: AGPAT5 (101432523).
sn-Glycerol 3-phosphate <=> Glycerone phosphate. sn-Glycerol 3-phosphate + FAD <=> Glycerone phosphate + FADH2 (R00848, EC 1.1.5.3). Catalysed by glycerol-3-phosphate dehydrogenase: GPD2 (101428842).
sn-Glycerol 3-phosphate => 1-Acyl-sn-glycerol 3-phosphate. sn-Glycerol 3-phosphate + Acyl-CoA <=> 1-Acyl-sn-glycerol 3-phosphate + CoA (R00851, EC 2.3.1.15). Catalysed by glycerol-3-phosphate O-acyltransferase 1/2: GPAM (101436281), GPAT2 (101447689); glycerol-3-phosphate O-acyltransferase 3/4: GPAT3 (101411120), GPAT4 (101432645).
CDP-glycerol => sn-Glycerol 3-phosphate. CDP-glycerol + H2O <=> CMP + sn-Glycerol 3-phosphate (R00855, EC 3.6.1.16). Catalysed by manganese-dependent ADP-ribose/CDP-alcohol diphosphatase: ADPRM (101447474).
Phosphatidylcholine => Phosphatidylserine. Phosphatidylcholine + L-Serine <=> Phosphatidylserine + Choline (R07377). Catalysed by phosphatidylserine synthase 1: PTDSS1 (101438124).
Phosphatidylserine => 2-Acyl-sn-glycero-3-phosphoserine. Phosphatidylserine + H2O <=> 2-Acyl-sn-glycero-3-phosphoserine + Fatty acid (R04034, EC 3.1.1.111, 3.1.1.32). Catalysed by phosphatidylserine sn-1 acylhydrolase: PLA1A (101421864); HRAS-like suppressor 3: PLAAT3.
2-Acyl-sn-glycero-3-phosphocholine => sn-Glycero-3-phosphocholine. 2-Acyl-sn-glycero-3-phosphocholine + H2O <=> sn-Glycero-3-phosphocholine + Fatty acid (R02747, EC 3.1.1.5). Catalysed by lysophospholipase II: LYPLA2 (101411810); phospholipase B1, membrane-associated: PLB1; lysophospholipid hydrolase: PNPLA6, PNPLA7.
Phosphatidylethanolamine => Phosphatidate. Phosphatidylethanolamine + H2O <=> Ethanolamine + Phosphatidate (R02051, EC 3.1.4.4). Catalysed by phospholipase D1/2: 101441754, PLD2; phospholipase D3/4: PLD4, PLD3.
Phosphatidylethanolamine => Ethanolamine phosphate + 1,2-Diacyl-sn-glycerol. Phosphatidylethanolamine + H2O <=> 1,2-Diacyl-sn-glycerol + Ethanolamine phosphate (R02052, EC 3.1.4.62). Catalysed by sphingomyelin synthase / ceramide phosphoethanolamine synthase / phosphatidylethanolamine phospholipase C: SGMS2 (101430061), SGMS1 (101441610); ceramide phosphoethanolamine synthase / phosphatidylethanolamine phospholipase C: SAMD8 (101445332).
Ethanolamine phosphate => Acetaldehyde. Ethanolamine phosphate + H2O <=> Acetaldehyde + Ammonia + Orthophosphate (R00748, EC 4.2.3.2). Catalysed by ethanolamine-phosphate phospho-lyase: ETNPPL (101425350).
Ethanolamine phosphate => Ethanolamine. Ethanolamine phosphate + H2O <=> Ethanolamine + Orthophosphate (R06870, EC 3.1.3.75). Catalysed by phosphoethanolamine/phosphocholine phosphatase: PHOSPHO1.
Phosphatidylethanolamine => 1-Acyl-sn-glycero-3-phosphoethanolamine. Phosphatidylethanolamine + H2O <=> 1-Acyl-sn-glycero-3-phosphoethanolamine + Fatty acid (R02053, EC 3.1.1.4). Catalysed by secretory phospholipase A2: PLA2G2A, PLA2G5, PLA2G3, PLA2G2D, PLA2G12A, PLA2G2E, PLA2G2F, PLA2G2C, PLA2G1B, 101442673, PLA2G12B; phospholipase B1, membrane-associated: PLB1; cytosolic phospholipase A2: PLA2G4B, PLA2G4F, PLA2G4D, PLA2G4E, PLA2G4A; calcium-independent phospholipase A2: PLA2G6; HRAS-like suppressor 3: PLAAT3.
1-Acyl-sn-glycero-3-phosphoethanolamine => sn-Glycero-3-phosphoethanolamine. 1-Acyl-sn-glycero-3-phosphoethanolamine + H2O <=> Fatty acid + sn-Glycero-3-phosphoethanolamine (R03416, EC 3.1.1.5). Catalysed by lysophospholipase I: 101423132; phospholipase B1, membrane-associated: PLB1; lysophospholipid hydrolase: PNPLA6, PNPLA7.
sn-Glycero-3-phosphoethanolamine => Ethanolamine + sn-Glycerol 3-phosphate. sn-Glycero-3-phosphoethanolamine + H2O <=> Ethanolamine + sn-Glycerol 3-phosphate (R01470, EC 3.1.4.2). Catalysed by glycerophosphocholine phosphodiesterase GPCPD1: GPCPD1.
1-Acyl-sn-glycero-3-phosphoethanolamine => Phosphatidylethanolamine. Phosphatidylethanolamine + CoA <=> 1-Acyl-sn-glycero-3-phosphoethanolamine + Acyl-CoA (R04480, EC 2.3.1.23). Catalysed by lysophospholipid acyltransferase: LPCAT4; lysophospholipid acyltransferase 5: LPCAT3; lysophospholipid acyltransferase 1/2: MBOAT1, MBOAT2.
Phosphatidylethanolamine => 2-Acyl-sn-glycero-3-phosphoethanolamine. Phosphatidylethanolamine + H2O <=> 2-Acyl-sn-glycero-3-phosphoethanolamine + Fatty acid (R02054, EC 3.1.1.32). Catalysed by HRAS-like suppressor 3: PLAAT3.
2-Acyl-sn-glycero-3-phosphoethanolamine => sn-Glycero-3-phosphoethanolamine. 2-Acyl-sn-glycero-3-phosphoethanolamine + H2O <=> Fatty acid + sn-Glycero-3-phosphoethanolamine (R03417, EC 3.1.1.5). Catalysed by lysophospholipase II: LYPLA2; phospholipase B1, membrane-associated: PLB1; lysophospholipid hydrolase: PNPLA6, PNPLA7.
Phosphatidylethanolamine => Phosphatidylserine. Phosphatidylethanolamine + L-Serine <=> Phosphatidylserine + Ethanolamine (R07376, EC 2.7.8.29). Catalysed by phosphatidylserine synthase 2: PTDSS2 (101419042).
CDP-diacylglycerol => Phosphatidylglycerophosphate. CDP-diacylglycerol + sn-Glycerol 3-phosphate <=> CMP + Phosphatidylglycerophosphate (R01801, EC 2.7.8.5). Catalysed by CDP-diacylglycerol---glycerol-3-phosphate 3-phosphatidyltransferase: PGS1 (101441897).
CDP-diacylglycerol + Phosphatidylglycerol => Cardiolipin. Phosphatidylglycerol + CDP-diacylglycerol <=> Cardiolipin + CMP (R02030, EC 2.7.8.41). Catalysed by cardiolipin synthase (CMP-forming): CRLS1 (101424550), 101447986.
Monolysocardiolipin => Cardiolipin. Acyl-CoA + Monolysocardiolipin <=> CoA + Cardiolipin (R09037, EC 2.3.1.-). Catalysed by monolysocardiolipin acyltransferase: TAFAZZIN (101415187); lysocardiolipin and lysophospholipid acyltransferase: LCLAT1.
CDP-diacylglycerol => 1-Phosphatidyl-D-myo-inositol. CDP-diacylglycerol + myo-Inositol <=> CMP + 1-Phosphatidyl-D-myo-inositol (R01802, EC 2.7.8.11). Catalysed by CDP-diacylglycerol--inositol 3-phosphatidyltransferase: CDIPT (101417736).
1-Acylglycerophosphoinositol => 1-Phosphatidyl-D-myo-inositol. Acyl-CoA + 1-Acylglycerophosphoinositol <=> CoA + 1-Phosphatidyl-D-myo-inositol (R09034, EC 2.3.1.-). Catalysed by lysocardiolipin and lysophospholipid acyltransferase: LCLAT1; lysophospholipid acyltransferase 7: MBOAT7 (101442586); lysophosphatidic acid acyltransferase / lysophosphatidylinositol acyltransferase: AGPAT3, AGPAT4.
1-Acyl-sn-glycero-3-phosphoserine => Phosphatidylserine. Acyl-CoA + 1-Acyl-sn-glycero-3-phosphoserine <=> CoA + Phosphatidylserine (R09035, EC 2.3.1.-). Catalysed by lysophospholipid acyltransferase: LPCAT4; lysophospholipid acyltransferase 5: LPCAT3; lysophospholipid acyltransferase 1/2: MBOAT1, MBOAT2.
1-Acyl-sn-glycero-3-phosphoglycerol => Phosphatidylglycerol. Acyl-CoA + 1-Acyl-sn-glycero-3-phosphoglycerol <=> CoA + Phosphatidylglycerol (R09036, EC 2.3.1.-). Catalysed by lysophosphatidylcholine acyltransferase / lyso-PAF acetyltransferase: LPCAT1, LPCAT2; lysophospholipid acyltransferase: LPCAT4; lysocardiolipin and lysophospholipid acyltransferase: LCLAT1; lysophosphatidylglycerol acyltransferase 1: LPGAT1 (101443993).

Compounds on the reference map, across all species:
Acyl-CoA; L-Serine; Acetaldehyde; sn-Glycerol 3-phosphate; Glycerone phosphate; Choline; Phosphatidylcholine; Ethanolamine; CDP-diacylglycerol; CDP-choline; Phosphatidylglycerol; Ethanolamine phosphate; Phosphatidylethanolamine; Phosphatidate; CDP-glycerol; CDP-ethanolamine; Choline phosphate; sn-Glycerol 1-phosphate; 1,2-Diacyl-sn-glycerol; sn-Glycero-3-phosphocholine; 1-Acyl-sn-glycerol 3-phosphate; 1-Phosphatidyl-D-myo-inositol; N-Methylethanolamine phosphate; sn-Glycero-3-phosphoethanolamine; Phosphatidyl-N-methylethanolamine; Acetylcholine; Phosphatidylserine; Acylglycerone phosphate; 1-Acylglycerophosphoinositol; L-Serine-phosphoethanolamine; Phosphatidylglycerophosphate; 2-Acyl-sn-glycerol 3-phosphate; 1-Acyl-sn-glycero-3-phosphocholine; 2-Acyl-sn-glycero-3-phosphocholine; Phosphatidyl-N-dimethylethanolamine; 1-Acyl-sn-glycero-3-phosphoethanolamine; 3-(O-Geranylgeranyl)-sn-glycerol 1-phosphate; 2,3-Bis-(O-geranylgeranyl)-sn-glycerol 1-phosphate; 2-Acyl-sn-glycero-3-phosphoethanolamine; 2-Acyl-sn-glycero-3-phosphoserine; Aminoacyl-phosphatidylglycerol; Cardiolipin; Triethanolamine; Diethanolamine; Phosphodimethylethanolamine; CDP-2,3-bis-(O-geranylgeranyl)-sn-glycerol; 1-Acyl-sn-glycero-3-phosphoserine; 1-Acyl-sn-glycero-3-phosphoglycerol; Monolysocardiolipin; Diacylglycerylhomoserine; Diacylglyceryl-N,N,N-trimethylhomoserine; 2,3-Bis-(O-geranylgeranyl)-sn-glycero-1-phospho-L-serine; 2,3-Bis-(O-phytanyl)-sn-glycerol 1-phosphate; Heptaprenylglyceryl phosphate; Heptaprenylglycerol; Diacetylheptaprenylglycerol

This pathway is Glycerophospholipid metabolism - Dasypus novemcinctus (nine-banded armadillo).
KEGG pathway dnm00564
Class: Metabolism > Lipid metabolism

Modules complete in this genome:
Phosphatidylcholine (PC) biosynthesis, choline => PC (M00090)
Phosphatidylethanolamine (PE) biosynthesis, ethanolamine => PE (M00092)

Related pathways:
Glycolysis / Gluconeogenesis; Glycine, serine and threonine metabolism; Glycerolipid metabolism; Inositol phosphate metabolism; Glycosylphosphatidylinositol (GPI)-anchor biosynthesis; Ether lipid metabolism; Pyruvate metabolism
